Glycosylphosphatidylinositol (GPI)-anchor biosynthesis - Colletotrichum lupini
KEGG pathway clup00563
Organism: Colletotrichum lupini (Eukaryotes > Fungi > Ascomycetes > Sordariomycetes)
Genes are placed on KEGG's reference pathway by orthology. The organism may not use every step.
Only part of this genome's gene assignments is listed here.
Class: Metabolism > Glycan biosynthesis and metabolism

[Reactions]
- 1-Phosphatidyl-D-myo-inositol => (GlcNAc)1 (Ino-P)1. UDP-N-acetyl-D-glucosamine + 1-Phosphatidyl-D-myo-inositol <=> UDP + G00143 (R05916, EC 2.4.1.198). Catalysed by phosphatidylinositol N-acetylglucosaminyltransferase subunit A: CLUP02_01578; phosphatidylinositol N-acetylglucosaminyltransferase subunit H: CLUP02_01220.
- (GlcNAc)1 (Ino-P)1 => (GlcN)1 (Ino-P)1. G00143 + H2O <=> G00144 + Acetate (R05917, EC 3.5.1.89). Catalysed by N-acetylglucosaminylphosphatidylinositol deacetylase: CLUP02_02550.
- (GlcN)1 (Ino(acyl)-P)1 (Man)2 <=> (GlcN)1 (Ino(acyl)-P)1 (Man)2 (EtN)1 (P)1. G13128 + Phosphatidylethanolamine <=> G00148 + 1,2-Diacyl-sn-glycerol (R12351, EC 2.7.-.-). Catalysed by GPI ethanolamine phosphate transferase 1: CLUP02_14873.
- (GlcN)1 (Ino(acyl)-P)1 (Man)3 (EtN)1 (P)1 => (GlcN)1 (Ino(acyl)-P)1 (Man)3 (EtN)2 (P)2. Phosphatidylethanolamine + G00149 <=> 1,2-Diacyl-sn-glycerol + G13044 (R08107, EC 2.7.-.-). Catalysed by GPI ethanolamine phosphate transferase 2/3 subunit F: CLUP02_10527; GPI ethanolamine phosphate transferase 3 subunit O: CLUP02_03283.
- (GlcN)1 (Ino(acyl)-P)1 (Man)3 (EtN)2 (P)2 => (GlcN)1 (Ino(acyl)-P)1 (Man)3 (EtN)3 (P)3. Phosphatidylethanolamine + G13044 <=> 1,2-Diacyl-sn-glycerol + G13152 (R12702, EC 2.7.-.-). Catalysed by GPI ethanolamine phosphate transferase 2/3 subunit F: CLUP02_10527; ethanolamine phosphate transferase 2 subunit G: CLUP02_03579.
- (GlcN)1 (Ino(acyl)-P)1 (Man)4 (EtN)1 (P)1 + Phosphatidylethanolamine => (GlcN)1 (Ino(acyl)-P)1 (Man)4 (EtN)2 (P)2. Phosphatidylethanolamine + G00140 <=> 1,2-Diacyl-sn-glycerol + G00141 (R05923, EC 2.7.-.-). Catalysed by GPI ethanolamine phosphate transferase 2/3 subunit F: CLUP02_10527; GPI ethanolamine phosphate transferase 3 subunit O: CLUP02_03283.
- (GlcN)1 (Ino(acyl)-P)1 (Man)4 (EtN)2 (P)2 + Phosphatidylethanolamine => (GlcN)1 (Ino(acyl)-P)1 (Man)4 (EtN)3 (P)3. Phosphatidylethanolamine + G00141 <=> 1,2-Diacyl-sn-glycerol + G00151 (R05924, EC 2.7.-.-). Catalysed by GPI ethanolamine phosphate transferase 2/3 subunit F: CLUP02_10527; ethanolamine phosphate transferase 2 subunit G: CLUP02_03579.

[Other genes on the map]
- CLUP02_17719: peptidase C13 family protein [K05290]
- CLUP02_14417: phosphatidylinositol-glycan biosynthesis class Sprotein [K05291]
